Isopentenyl diphosphate biosynthesis via DXP pathway in Candidatus Methylopumilus planktonicus

Class: Isoprenoid biosynthesis. Proteins placed by automatic annotation (unreviewed entries).

Sub-pathway: isopentenyl diphosphate from 1-deoxy-D-xylulose 5-phosphate
Step 1 of 6: 1-deoxy-D-xylulose-5-phosphate reductoisomerase (EC 1.1.1.267). Genes: dxr (BN1208_0769, A0A0D6EVA3)
  2-C-methyl-D-erythritol 4-phosphate + NADP(+) = 1-deoxy-D-xylulose 5-phosphate + NADPH + H(+) [RHEA:13717]
Step 2 of 6: 2-C-methyl-D-erythritol 4-phosphate cytidylyltransferase (EC 2.7.7.60). Genes: ispD (BN1208_0668, A0A0D6EVS6)
  2-C-methyl-D-erythritol 4-phosphate + CTP + H(+) = 4-CDP-2-C-methyl-D-erythritol + diphosphate [RHEA:13429]
Step 3 of 6: 4-(cytidine 5'-diphospho)-2-C-methyl-D-erythritol kinase (EC 2.7.1.148). Genes: ispE (BN1208_1078, A0A0D6EWZ9)
  4-CDP-2-C-methyl-D-erythritol + ATP = 4-CDP-2-C-methyl-D-erythritol 2-phosphate + ADP + H(+) [RHEA:18437]
Step 4 of 6: 2-C-methyl-D-erythritol 2,4-cyclodiphosphate synthase (EC 4.6.1.12). Genes: ispF (BN1208_0669, A0A0D6EV03)
  4-CDP-2-C-methyl-D-erythritol 2-phosphate = 2-C-methyl-D-erythritol 2,4-cyclic diphosphate + CMP [RHEA:23864]
Step 5 of 6: (E)-4-hydroxy-3-methylbut-2-enyl-diphosphate synthase (flavodoxin) (EC 1.17.7.3). Genes: ispG (BN1208_0896, A0A0D6EWA3)
  (2E)-4-hydroxy-3-methylbut-2-enyl diphosphate + oxidized [flavodoxin] + H2O + 2 H(+) = 2-C-methyl-D-erythritol 2,4-cyclic diphosphate + reduced [flavodoxin] [RHEA:43604]
Step 6 of 6: 4-hydroxy-3-methylbut-2-enyl diphosphate reductase (EC 1.17.7.4). Genes: ispH (BN1208_1326, A0A0D6EXJ0)
  isopentenyl diphosphate + 2 oxidized [2Fe-2S]-[ferredoxin] + H2O = (2E)-4-hydroxy-3-methylbut-2-enyl diphosphate + 2 reduced [2Fe-2S]-[ferredoxin] + 2 H(+) [RHEA:24488]
  dimethylallyl diphosphate + 2 oxidized [2Fe-2S]-[ferredoxin] + H2O = (2E)-4-hydroxy-3-methylbut-2-enyl diphosphate + 2 reduced [2Fe-2S]-[ferredoxin] + 2 H(+) [RHEA:24825]
